Organism: Marinobacterium aestuarii. Proteins placed by automatic annotation (unreviewed entries).

Other members. Genes: lspA (A8C75_21035, A0A1A9F6K5)

Pathway: lipoprotein biosynthesis (signal peptide cleavage) (protein modification) in Marinobacterium aestuarii.
